Tyrosine metabolism in Streptomyces aurantiacus NRRL ISP 5412
Subsystem of EMBL GEMs Streptomyces aurantiacus NRRL ISP 5412, a genome-scale metabolic model of Streptomyces aurantiacus NRRL ISP 5412. It holds 7 reactions and 8 genes.
The model file names no subsystems; reactions are grouped by the subsystem or pathway that their identifiers have in BiGG, VMH, KEGG or MetaCyc, so a group may be only a fragment of its pathway.

1. 4 Hydroxyphenylpyruvateoxygen oxidoreductase, EC 1.13.11.27
   3-(4-Hydroxyphenyl)pyruvate + O2 → CO2 + Homogentisate  (cytosol)
   Genes: WP_055513939.1

2. Homogentisateoxygen 1 2 oxidoreductase  decyclizing, EC 1.13.11.5
   O2 + Homogentisate → H+ + 4 Maleylacetoacetate  (cytosol)
   Genes: WP_055508314.1

3. Maleylacetoacetate isomerase, EC 5.2.1.2
   4 Maleylacetoacetate → 4 Fumarylacetoacetate  (cytosol)

4. Fumarylacetoacetase, EC 3.7.1.2
   H2O + 4 Fumarylacetoacetate → Acetoacetate + Fumarate + H+  (cytosol)
   Genes: WP_055509231.1 or WP_055516038.1

5. 5 carboxymethyl 2 hydroxymuconate delta isomerase, EC 5.3.3.10
   5-Carboxymethyl-2-hydroxymuconate → 5-Carboxy-2-oxohept-3-enedioate  (cytosol)

6. 2-hydroxyhepta-2,4-diene-1,7-dioate isomerase
   2-Hydroxyhepta-2-4-dienedioate ⇌ 2-Oxohept-3-ene-1,7-dioate  (cytosol)
   Genes: WP_055511224.1 or WP_055520018.1 or WP_055520414.1

7. 2-oxo-hept-3-ene-1,7-dioate hydratase, EC 4.2.1.-
   H2O + 2-Oxohept-3-ene-1,7-dioate → 2,4-Dihydroxyhept-2-enedioate  (cytosol)
   Genes: WP_055519817.1

Genes: WP_055513939.1, WP_055509231.1, WP_055516038.1, WP_055508314.1, WP_055511224.1, WP_055520018.1, WP_055520414.1, WP_055519817.1